Organism: Aliidiomarina taiwanensis. Proteins placed by automatic annotation (unreviewed entries).

Member: cellulose synthase (UDP-forming) (EC 2.4.1.12). Genes: bcsA (CWE15_03660, A0A432XA65)
  [(1->4)-beta-D-glucosyl](n) + UDP-alpha-D-glucose = [(1->4)-beta-D-glucosyl](n+1) + UDP + H(+) [RHEA:19929]
Other members. Genes: CWE15_03645 (A0A432XAB8), CWE15_03655 (A0A432XAD7)

Pathway: bacterial cellulose biosynthesis (glycan metabolism) in Aliidiomarina taiwanensis.
